Riboflavin metabolism - Anaerobutyricum hallii
KEGG pathway ehl00740
Organism: Anaerobutyricum hallii (Prokaryotes > Bacteria > Clostridia > Anaerobutyricum)
The steps and any description are KEGG's general ones. This genome's genes are matched to them by orthology.
Class: Metabolism > Metabolism of cofactors and vitamins

[Riboflavin biosynthesis, plants and bacteria, GTP => riboflavin/FMN/FAD (module M00125, partly present)]
1. GTP => 2,5-Diamino-6-(5-phospho-D-ribosylamino)pyrimidin-4(3H)-one. GTP + 4 H2O <=> Formate + 2,5-Diamino-6-(5-phospho-D-ribosylamino)pyrimidin-4(3H)-one + 2 Orthophosphate (R00425, EC 3.5.4.25). Catalysed by 3,4-dihydroxy 2-butanone 4-phosphate synthase / GTP cyclohydrolase II: EHLA_3179.
2. 2,5-Diamino-6-(5-phospho-D-ribosylamino)pyrimidin-4(3H)-one => 5-Amino-6-(5'-phosphoribosylamino)uracil. 2,5-Diamino-6-(5-phospho-D-ribosylamino)pyrimidin-4(3H)-one + H2O <=> 5-Amino-6-(5'-phosphoribosylamino)uracil + Ammonia (R03459, EC 3.5.4.26). Catalysed by diaminohydroxyphosphoribosylaminopyrimidine deaminase / 5-amino-6-(5-phosphoribosylamino)uracil reductase: EHLA_3181.
3. 5-Amino-6-(5'-phosphoribosylamino)uracil => 5-Amino-6-(5'-phospho-D-ribitylamino)uracil. 5-Amino-6-(5'-phospho-D-ribitylamino)uracil + NADP+ <=> 5-Amino-6-(5'-phosphoribosylamino)uracil + NADPH + H+ (R03458, EC 1.1.1.193). Catalysed by diaminohydroxyphosphoribosylaminopyrimidine deaminase / 5-amino-6-(5-phosphoribosylamino)uracil reductase: EHLA_3181.
4. 5-Amino-6-(5'-phospho-D-ribitylamino)uracil => 5-Amino-6-(1-D-ribitylamino)uracil. Reaction R07280. No gene is listed for this step.
5. New starting compound: D-Ribulose 5-phosphate => L-3,4-Dihydroxybutan-2-one 4-phosphate. D-Ribulose 5-phosphate <=> L-3,4-Dihydroxybutan-2-one 4-phosphate + Formate (R07281, EC 4.1.99.12). Catalysed by 3,4-dihydroxy 2-butanone 4-phosphate synthase / GTP cyclohydrolase II: EHLA_3179.
6. 5-Amino-6-(1-D-ribitylamino)uracil + L-3,4-Dihydroxybutan-2-one 4-phosphate => 6,7-Dimethyl-8-(D-ribityl)lumazine. 5-Amino-6-(1-D-ribitylamino)uracil + L-3,4-Dihydroxybutan-2-one 4-phosphate <=> 6,7-Dimethyl-8-(D-ribityl)lumazine + 2 H2O + Orthophosphate (R04457, EC 2.5.1.78). Catalysed by 6,7-dimethyl-8-ribityllumazine synthase: EHLA_3178.
7. 6,7-Dimethyl-8-(D-ribityl)lumazine => Riboflavin. 2 6,7-Dimethyl-8-(D-ribityl)lumazine <=> Riboflavin + 5-Amino-6-(1-D-ribitylamino)uracil (R00066, EC 2.5.1.9). Catalysed by riboflavin synthase: EHLA_3180.
8. Riboflavin => FMN. ATP + Riboflavin <=> ADP + FMN (R00549, EC 2.7.1.26). Catalysed by riboflavin kinase / FMN adenylyltransferase: EHLA_1111.
9. FMN => FAD. ATP + FMN <=> Diphosphate + FAD (R00161, EC 2.7.7.2). Catalysed by riboflavin kinase / FMN adenylyltransferase: EHLA_1111.

[Further reactions]
* Dimethylallyl diphosphate => Dimethylallyl phosphate. Dimethylallyl diphosphate + H2O <=> Dimethylallyl phosphate + Orthophosphate (R12896, EC 3.6.1.-). Catalysed by ADP-ribose diphosphatase: EHLA_0239, EHLA_1277.
